MapMan bin: Photosynthesis > calvin cycle > ribulose-1,5-bisphosphat carboxylase/oxygenase (RuBisCo) activity > RuBisCo assembly
Species: Olea europaea
Database: MapMan bin assignment (PLAZA 5.0)
Identifier: 1.2.1.2
Parent bin: Photosynthesis > calvin cycle > ribulose-1,5-bisphosphat carboxylase/oxygenase (RuBisCo) activity
Child terms with annotated genes: Photosynthesis > calvin cycle > ribulose-1,5-bisphosphat carboxylase/oxygenase (RuBisCo) activity > RuBisCo assembly > CPN60 chaperonin heterodimer (4); Photosynthesis > calvin cycle > ribulose-1,5-bisphosphat carboxylase/oxygenase (RuBisCo) activity > RuBisCo assembly > auxiliary co-chaperone (CPN20) (2); Photosynthesis > calvin cycle > ribulose-1,5-bisphosphat carboxylase/oxygenase (RuBisCo) activity > RuBisCo assembly > auxiliary co-chaperone (CPN10) (2); Photosynthesis > calvin cycle > ribulose-1,5-bisphosphat carboxylase/oxygenase (RuBisCo) activity > RuBisCo assembly > assembly factor (RbcX) (2); Photosynthesis > calvin cycle > ribulose-1,5-bisphosphat carboxylase/oxygenase (RuBisCo) activity > RuBisCo assembly > assembly factor (RAF1) (1); Photosynthesis > calvin cycle > ribulose-1,5-bisphosphat carboxylase/oxygenase (RuBisCo) activity > RuBisCo assembly > assembly factor (RAF2) (1); Photosynthesis > calvin cycle > ribulose-1,5-bisphosphat carboxylase/oxygenase (RuBisCo) activity > RuBisCo assembly > assembly factor (BSD2) (2)

Photosynthesis > calvin cycle > ribulose-1,5-bisphosphat carboxylase/oxygenase (RuBisCo) activity > RuBisCo assembly > CPN60 chaperonin heterodimer (4):
Oeu034804.1, Oeu054581.1, Oeu056297.1, Oeu060892.1

Photosynthesis > calvin cycle > ribulose-1,5-bisphosphat carboxylase/oxygenase (RuBisCo) activity > RuBisCo assembly > auxiliary co-chaperone (CPN20) (2):
Oeu000288.1, Oeu007425.1

Photosynthesis > calvin cycle > ribulose-1,5-bisphosphat carboxylase/oxygenase (RuBisCo) activity > RuBisCo assembly > auxiliary co-chaperone (CPN10) (2):
Oeu012019.1, Oeu034855.1

Photosynthesis > calvin cycle > ribulose-1,5-bisphosphat carboxylase/oxygenase (RuBisCo) activity > RuBisCo assembly > assembly factor (RbcX) (2):
- Oeu001480.1
- Oeu016684.1

Photosynthesis > calvin cycle > ribulose-1,5-bisphosphat carboxylase/oxygenase (RuBisCo) activity > RuBisCo assembly > assembly factor (RAF1) (1):
- Oeu029038.1

Photosynthesis > calvin cycle > ribulose-1,5-bisphosphat carboxylase/oxygenase (RuBisCo) activity > RuBisCo assembly > assembly factor (RAF2) (1):
Oeu024266.1

Photosynthesis > calvin cycle > ribulose-1,5-bisphosphat carboxylase/oxygenase (RuBisCo) activity > RuBisCo assembly > assembly factor (BSD2) (2):
- Oeu007500.1
- Oeu018469.1
